Peptidyl-diphthamide biosynthesis in Aspergillus mulundensis

Class: Protein modification. Proteins placed by automatic annotation (unreviewed entries).

Member: 2-(3-amino-3-carboxypropyl)histidine synthase (EC 2.5.1.108). Genes: DSM5745_02167 (A0A3D8SVQ1)
  L-histidyl-[translation elongation factor 2] + S-adenosyl-L-methionine = 2-[(3S)-amino-3-carboxypropyl]-L-histidyl-[translation elongation factor 2] + S-methyl-5'-thioadenosine + H(+) [RHEA:36783]
Member: diphthine methyl ester synthase (EC 2.1.1.314). Genes: DSM5745_01720 (A0A3D8SUI1)
  2-[(3S)-amino-3-carboxypropyl]-L-histidyl-[translation elongation factor 2] + 4 S-adenosyl-L-methionine = diphthine methyl ester-[translation elongation factor 2] + 4 S-adenosyl-L-homocysteine + 3 H(+) [RHEA:42652]
Member. Genes: DSM5745_04641 (A0A3D8S4Y7)
  2 [3Fe-4S](0)-[protein] + 2 Fe(2+)-[Dph3] + NADH = 2 [4Fe-4S](1+)-[protein] + 2 [Dph3] + NAD(+) + H(+) [RHEA:71239]
  [3Fe-4S](1+)-[protein] + Fe(2+)-[Dph3] = [3Fe-4S](0)-[protein] + Fe(3+)-[Dph3] [RHEA:71235]
Other members. Genes: DSM5745_08838 (A0A3D8R532), DSM5745_04863 (A0A3D8S4X8)
